# Phenylalanine, tyrosine and tryptophan biosynthesis - Chlorobium phaeovibrioides
KEGG pathway pvi00400
Organism: Chlorobium phaeovibrioides (Prokaryotes > Bacteria > Chlorobiota > Chlorobium)
Genes are placed on KEGG's reference pathway by orthology. The organism may not use every step.
Class: Metabolism > Amino acid metabolism

[Tryptophan biosynthesis, chorismate => tryptophan (module M00023, complete in this genome)]
(1) Chorismate => Anthranilate. Chorismate + Ammonia <=> Anthranilate + Pyruvate + H2O (R00985, EC 4.1.3.27). Catalysed by anthranilate synthase component I: Cvib_1279; anthranilate synthase component II: Cvib_0415. Alternatively: Chorismate + L-Glutamine <=> Anthranilate + Pyruvate + L-Glutamate (R00986, EC 4.1.3.27). Catalysed by anthranilate synthase component I: Cvib_1279; anthranilate synthase component II: Cvib_0415.
(2) Anthranilate <=> N-(5-Phospho-D-ribosyl)anthranilate. N-(5-Phospho-D-ribosyl)anthranilate + Diphosphate <=> Anthranilate + 5-Phospho-alpha-D-ribose 1-diphosphate (R01073, EC 2.4.2.18). Catalysed by anthranilate phosphoribosyltransferase: Cvib_0811, Cvib_1394.
(3) N-(5-Phospho-D-ribosyl)anthranilate <=> 1-(2-Carboxyphenylamino)-1-deoxy-D-ribulose 5-phosphate (R03509, EC 5.3.1.24). Catalysed by phosphoribosylanthranilate isomerase: Cvib_1123.
(4) 1-(2-Carboxyphenylamino)-1-deoxy-D-ribulose 5-phosphate <=> Indoleglycerol phosphate. 1-(2-Carboxyphenylamino)-1-deoxy-D-ribulose 5-phosphate <=> Indoleglycerol phosphate + CO2 + H2O (R03508, EC 4.1.1.48). Catalysed by indole-3-glycerol phosphate synthase: Cvib_1439.
(5) Indoleglycerol phosphate <=> L-Tryptophan. L-Serine + Indoleglycerol phosphate <=> L-Tryptophan + D-Glyceraldehyde 3-phosphate + H2O (R02722, EC 4.2.1.20). Catalysed by tryptophan synthase alpha chain: Cvib_0589; tryptophan synthase beta chain: Cvib_0579; tryptophan synthase beta chain: Cvib_1577.

[Shikimate pathway, phosphoenolpyruvate + erythrose-4P => chorismate (module M00022, partly present)]
(1) Phosphoenolpyruvate + D-Erythrose 4-phosphate => 2-Dehydro-3-deoxy-D-arabino-heptonate 7-phosphate. Phosphoenolpyruvate + D-Erythrose 4-phosphate + H2O <=> 2-Dehydro-3-deoxy-D-arabino-heptonate 7-phosphate + Orthophosphate (R01826, EC 2.5.1.54). Catalysed by 3-deoxy-7-phosphoheptulonate synthase: Cvib_0784.
(2) 2-Dehydro-3-deoxy-D-arabino-heptonate 7-phosphate => 3-Dehydroquinate. 2-Dehydro-3-deoxy-D-arabino-heptonate 7-phosphate <=> 3-Dehydroquinate + Orthophosphate (R03083, EC 4.2.3.4). Catalysed by 3-dehydroquinate synthase: Cvib_1226.
(3) 3-Dehydroquinate <=> 3-Dehydroshikimate. 3-Dehydroquinate <=> 3-Dehydroshikimate + H2O (R03084, EC 4.2.1.10). Catalysed by 3-dehydroquinate dehydratase II: Cvib_0958.
(4) 3-Dehydroshikimate <=> Shikimate. Reaction R02413. No gene is listed for this step.
(5) Shikimate => Shikimate 3-phosphate. ATP + Shikimate <=> ADP + Shikimate 3-phosphate (R02412, EC 2.7.1.71). Catalysed by shikimate kinase: Cvib_1225.
(6) Shikimate 3-phosphate <=> 5-O-(1-Carboxyvinyl)-3-phosphoshikimate. Phosphoenolpyruvate + Shikimate 3-phosphate <=> Orthophosphate + 5-O-(1-Carboxyvinyl)-3-phosphoshikimate (R03460, EC 2.5.1.19). Catalysed by 3-phosphoshikimate 1-carboxyvinyltransferase: Cvib_0349.
(7) 5-O-(1-Carboxyvinyl)-3-phosphoshikimate => Chorismate. 5-O-(1-Carboxyvinyl)-3-phosphoshikimate <=> Chorismate + Orthophosphate (R01714, EC 4.2.3.5). Catalysed by chorismate synthase: Cvib_1253.

[Further reactions]
* Prephenate => Phenylpyruvate. Prephenate <=> Phenylpyruvate + H2O + CO2 (R01373, EC 4.2.1.51). Catalysed by prephenate dehydratase: Cvib_1433.
* Phenylpyruvate <=> L-Phenylalanine. L-Phenylalanine + 2-Oxoglutarate <=> Phenylpyruvate + L-Glutamate (R00694, EC 2.6.1.1, 2.6.1.9). Catalysed by aspartate aminotransferase: Cvib_0768; histidinol-phosphate aminotransferase: Cvib_0754.
* Prephenate <=> 3-(4-Hydroxyphenyl)pyruvate. Prephenate + NAD+ <=> 3-(4-Hydroxyphenyl)pyruvate + CO2 + NADH + H+ (R01728, EC 1.3.1.12). Catalysed by prephenate dehydrogenase: Cvib_1692.
* 3-(4-Hydroxyphenyl)pyruvate <=> L-Tyrosine. L-Tyrosine + 2-Oxoglutarate <=> 3-(4-Hydroxyphenyl)pyruvate + L-Glutamate (R00734, EC 2.6.1.1, 2.6.1.9). Catalysed by aspartate aminotransferase: Cvib_0768; histidinol-phosphate aminotransferase: Cvib_0754.
* L-Arogenate => L-Phenylalanine. L-Arogenate <=> L-Phenylalanine + H2O + CO2 (R00691, EC 4.2.1.51). Catalysed by prephenate dehydratase: Cvib_1433.
* Indoleglycerol phosphate <=> Indole. Indoleglycerol phosphate <=> Indole + D-Glyceraldehyde 3-phosphate (R02340, EC 4.2.1.20). Catalysed by tryptophan synthase alpha chain: Cvib_0589; tryptophan synthase beta chain: Cvib_0579; tryptophan synthase beta chain: Cvib_1577.
* Indole => L-Tryptophan. L-Serine + Indole <=> L-Tryptophan + H2O (R00674, EC 4.2.1.20). Catalysed by tryptophan synthase alpha chain: Cvib_0589; tryptophan synthase beta chain: Cvib_0579; tryptophan synthase beta chain: Cvib_1577.

[Modules complete in this genome]
* Tryptophan biosynthesis, chorismate => tryptophan (M00023)
